Ether lipid metabolism - Hipposideros armiger (great roundleaf bat)
KEGG pathway hai00565
Organism: Hipposideros armiger (great roundleaf bat) (Eukaryotes > Animals > Mammals > Chiroptera)
Genes are placed on KEGG's reference pathway by orthology. The organism may not use every step.
Class: Metabolism > Lipid metabolism

Sulfoglycolipids biosynthesis, ceramide/1-alkyl-2-acylglycerol => sulfatide/seminolipid (module M00067, complete in this genome):
Step 1: N-Acylsphingosine => Galactosylceramide. UDP-alpha-D-galactose + N-Acylsphingosine <=> UDP + Galactosylceramide (R01500, EC 2.4.1.47). Catalysed by ceramide galactosyltransferase: UGT8 (109390271).
Step 2: Galactosylceramide => Sulfatide. 3'-Phosphoadenylyl sulfate + Galactosylceramide <=> Adenosine 3',5'-bisphosphate + Sulfatide (R04017, EC 2.8.2.11). Catalysed by galactosylceramide sulfotransferase: GAL3ST1 (109383083).
Step 3: New starting compound: 1-Alkyl-2-acylglycerol => Galactosyl-1-alkyl-2-acylglycerol. 1-Alkyl-2-acylglycerol + UDP-alpha-D-galactose <=> Galactosyl-1-alkyl-2-acylglycerol + UDP (R10804, EC 2.4.1.47). Catalysed by ceramide galactosyltransferase: UGT8.
Step 4: Galactosyl-1-alkyl-2-acylglycerol => Seminolipid. 3'-Phosphoadenylyl sulfate + Galactosyl-1-alkyl-2-acylglycerol <=> Adenosine 3',5'-bisphosphate + Seminolipid (R10805, EC 2.8.2.11). Catalysed by galactosylceramide sulfotransferase: GAL3ST1.

Further reactions:
* 1-(1-Alkenyl)-sn-glycero-3-phosphocholine => sn-Glycero-3-phosphocholine. 1-(1-Alkenyl)-sn-glycero-3-phosphocholine + H2O <=> Aldehyde + sn-Glycero-3-phosphocholine (R02745, EC 3.3.2.2). Catalysed by alkenylglycerophosphocholine hydrolase: TMEM86B (109373772), TMEM86A (109387479).
* sn-Glycero-3-phosphoethanolamine => 1-(1-Alkenyl)-sn-glycero-3-phosphoethanolamine. 1-(1-Alkenyl)-sn-glycero-3-phosphoethanolamine + H2O <=> Aldehyde + sn-Glycero-3-phosphoethanolamine (R03415, EC 3.3.2.2). Catalysed by alkenylglycerophosphocholine hydrolase: TMEM86B, TMEM86A.
* 1-(1-Alkenyl)-sn-glycero-3-phosphoethanolamine => O-1-Alk-1-enyl-2-acyl-sn-glycero-3-phosphoethanolamine. Acyl-CoA + 1-(1-Alkenyl)-sn-glycero-3-phosphoethanolamine <=> CoA + O-1-Alk-1-enyl-2-acyl-sn-glycero-3-phosphoethanolamine (R04413, EC 2.3.1.121). Catalysed by lysophospholipid acyltransferase: LPCAT4 (109373439).
* O-1-Alk-1-enyl-2-acyl-sn-glycero-3-phosphoethanolamine => 1-(1-Alkenyl)-sn-glycero-3-phosphoethanolamine. O-1-Alk-1-enyl-2-acyl-sn-glycero-3-phosphoethanolamine + H2O <=> 1-(1-Alkenyl)-sn-glycero-3-phosphoethanolamine + Carboxylate (R07379, EC 3.1.1.4). Catalysed by secretory phospholipase A2: PLA2G12B (109371537), PLA2G12A (109379433), PLA2G3 (109383027), PLA2G1B (109386159), 109395252, PLA2G2C (109395556), PLA2G2D (109395559), PLA2G2F (109395561), PLA2G2A (109395575), PLA2G2E (109395576), PLA2G5 (109395577), 109396369; phospholipase B1, membrane-associated: PLB1 (109391027); cytosolic phospholipase A2: PLA2G4A (109379089), PLA2G4E (109383984), PLA2G4F (109384003), PLA2G4D (109384004), PLA2G4B (109384055); HRAS-like suppressor 3: 109384153, 109384320.
* 1-(1-Alkenyl)-sn-glycero-3-phosphoethanolamine => 1-(1-Alkenyl)-sn-glycerol. 1-(1-Alkenyl)-sn-glycero-3-phosphoethanolamine + H2O <=> 1-(1-Alkenyl)-sn-glycerol + Ethanolamine phosphate (R07380, EC 3.1.4.-). Catalysed by ectonucleotide pyrophosphatase/phosphodiesterase family member 6: ENPP6 (109395693).
* 1-(1-Alkenyl)-sn-glycero-3-phosphoethanolamine => 1-(1-Alkenyl)-sn-glycero-3-phosphate. 1-(1-Alkenyl)-sn-glycero-3-phosphoethanolamine + H2O <=> 1-(1-Alkenyl)-sn-glycero-3-phosphate + Ethanolamine (R07388, EC 3.1.4.39). Catalysed by ectonucleotide pyrophosphatase/phosphodiesterase family member 2: ENPP2 (109382542); lysophospholipase D: GDPD1 (109379719), GDPD3 (109385801).
* O-1-Alk-1-enyl-2-acyl-sn-glycero-3-phosphoethanolamine <=> 1-Alkenyl-2-acylglycerol. O-1-Alk-1-enyl-2-acyl-sn-glycero-3-phosphoethanolamine + CMP <=> 1-Alkenyl-2-acylglycerol + CDP-ethanolamine (R07384, EC 2.7.8.1). Catalysed by ethanolaminephosphotransferase: SELENOI (109382911); choline/ethanolamine phosphotransferase: CEPT1 (109371576).
* O-1-Alk-1-enyl-2-acyl-sn-glycero-3-phosphoethanolamine => 2-Acyl-1-(1-alkenyl)-sn-glycero-3-phosphate. O-1-Alk-1-enyl-2-acyl-sn-glycero-3-phosphoethanolamine + H2O <=> 2-Acyl-1-(1-alkenyl)-sn-glycero-3-phosphate + Ethanolamine (R07385, EC 3.1.4.4). Catalysed by phospholipase D1/2: PLD1 (109371666), PLD2 (109394696); phospholipase D3/4: PLD3 (109374844), PLD4 (109381079).
* 1-Alkyl-2-acetyl-sn-glycerol => 2-Acetyl-1-alkyl-sn-glycero-3-phosphocholine. CDP-choline + 1-Alkyl-2-acetyl-sn-glycerol <=> CMP + 2-Acetyl-1-alkyl-sn-glycero-3-phosphocholine (R04321, EC 2.7.8.2). Catalysed by diacylglycerol cholinephosphotransferase: CHPT1 (109387759); choline/ethanolamine phosphotransferase: CEPT1.
* 2-Acetyl-1-alkyl-sn-glycero-3-phosphocholine => 1-Organyl-2-lyso-sn-glycero-3-phosphocholine. 2-Acetyl-1-alkyl-sn-glycero-3-phosphocholine + H2O <=> 1-Organyl-2-lyso-sn-glycero-3-phosphocholine + Acetate (R04452, EC 3.1.1.47). Catalysed by platelet-activating factor acetylhydrolase: PAFAH2 (109386769), PLA2G7 (109396019); platelet-activating factor acetylhydrolase IB subunit alpha: PAFAH1B1 (109386907); platelet-activating factor acetylhydrolase IB subunit beta/gamma: PAFAH1B3 (109374446), PAFAH1B2 (109385318).
* 1-Organyl-2-lyso-sn-glycero-3-phosphocholine => 2-Acetyl-1-alkyl-sn-glycero-3-phosphocholine. Acetyl-CoA + 1-Organyl-2-lyso-sn-glycero-3-phosphocholine <=> CoA + 2-Acetyl-1-alkyl-sn-glycero-3-phosphocholine (R03437, EC 2.3.1.67). Catalysed by lysophosphatidylcholine acyltransferase / lyso-PAF acetyltransferase: LPCAT1 (109371697), 109373253; lysophospholipid acyltransferase: LPCAT4.
* 1-Organyl-2-lyso-sn-glycero-3-phosphocholine => 1-Radyl-2-acyl-sn-glycero-3-phosphocholine. Acyl-CoA + 1-Organyl-2-lyso-sn-glycero-3-phosphocholine <=> CoA + 1-Radyl-2-acyl-sn-glycero-3-phosphocholine (R03438, EC 2.3.1.23). Catalysed by lysophosphatidylcholine acyltransferase / lyso-PAF acetyltransferase: LPCAT1, 109373253.
* 1-Radyl-2-acyl-sn-glycero-3-phosphocholine => 1-Organyl-2-lyso-sn-glycero-3-phosphocholine. 1-Radyl-2-acyl-sn-glycero-3-phosphocholine + H2O <=> 1-Organyl-2-lyso-sn-glycero-3-phosphocholine + Carboxylate (R07387, EC 3.1.1.4). Catalysed by secretory phospholipase A2: PLA2G12B, PLA2G12A, PLA2G3, PLA2G1B, 109395252, PLA2G2C, PLA2G2D, PLA2G2F, PLA2G2A, PLA2G2E, PLA2G5, 109396369; phospholipase B1, membrane-associated: PLB1; cytosolic phospholipase A2: PLA2G4A, PLA2G4E, PLA2G4F, PLA2G4D, PLA2G4B; HRAS-like suppressor 3: 109384153, 109384320.
* 2-Acyl-1-alkyl-sn-glycero-3-phosphate => 1-Alkyl-2-acylglycerol. 2-Acyl-1-alkyl-sn-glycero-3-phosphate + H2O <=> 1-Alkyl-2-acylglycerol + Orthophosphate (R04162, EC 3.1.3.4). Catalysed by phospholipid phosphatase: PLPP3 (109374015), PLPP1 (109382141), PLPP2 (109390650).
* 1-Alkyl-2-acylglycerol => 1-Alkyl-2-acylglycerophosphoethanolamine. CDP-ethanolamine + 1-Alkyl-2-acylglycerol <=> CMP + 1-Alkyl-2-acylglycerophosphoethanolamine (R06364, EC 2.7.8.1). Catalysed by ethanolaminephosphotransferase: SELENOI; choline/ethanolamine phosphotransferase: CEPT1.
* 1-Alkyl-2-acylglycerophosphoethanolamine => O-1-Alk-1-enyl-2-acyl-sn-glycero-3-phosphoethanolamine. 1-Alkyl-2-acylglycerophosphoethanolamine + 2 Ferrocytochrome b5 + Oxygen + 2 H+ <=> O-1-Alk-1-enyl-2-acyl-sn-glycero-3-phosphoethanolamine + 2 Ferricytochrome b5 + 2 H2O (R04571, EC 1.14.19.77). Catalysed by plasmanylethanolamine desaturase: PEDS1 (109381859).
* 1-Alkyl-2-acylglycerol => 1-Radyl-2-acyl-sn-glycero-3-phosphocholine. 1-Alkyl-2-acylglycerol + CDP-choline <=> 1-Radyl-2-acyl-sn-glycero-3-phosphocholine + CMP (R07389, EC 2.7.8.2). Catalysed by diacylglycerol cholinephosphotransferase: CHPT1; choline/ethanolamine phosphotransferase: CEPT1.
* Acylglycerone phosphate => O-Alkylglycerone phosphate. Acylglycerone phosphate + Long-chain alcohol <=> O-Alkylglycerone phosphate + Long-chain acid anion (R04311, EC 2.5.1.26). Catalysed by alkyldihydroxyacetonephosphate synthase: AGPS (109388927).

Modules complete in this genome:
* Sulfoglycolipids biosynthesis, ceramide/1-alkyl-2-acylglycerol => sulfatide/seminolipid (M00067)
